Upstream protein: Mapk12
Organism: Mus musculus (translated from human by orthology)
Modification: phosphorylation
Evidence: text mining, prediction, high-throughput screens or automatic expansion of pathway diagrams; not curated as such by hand; the effect may be indirect
Protein name: Mitogen-activated protein kinase 12

Proteins and sites reported downstream:
1. Atf2: Thr51 [NCI-PID, Sparser; PMID 11238375, 9029150]; Ser72 [Sparser; PMID 9029150]
2. Mapk9: Tyr185 [REACH; PMID 27307780]
3. Mapt: Ser714 [NCI-PID; PMID 9199504, 9202310]
4. Marcks: Ser46 [REACH, Sparser; PMID 27557632]
5. Nol4l: Ser189 [KEA; PMID 17570479]
6. Ppargc1a: Thr265 [Reactome]; Ser265 [Reactome]; Ser267 [Reactome]; Thr298 [Reactome]
7. Snta1: Ser183 [PhosphoNetworks]
8. Tcf3: Ser140 [Reactome]